Pathway: MAPK signaling pathway - yeast - Saccharomycodes ludwigii
KEGG pathway slud04011
Organism: Saccharomycodes ludwigii (Eukaryotes > Fungi > Ascomycetes > Saccharomycetes)
Derived from the reference map by orthology, which does not show that the pathway is active here.
Class: Environmental Information Processing > Signal transduction

## Interactions and regulation (reference wiring, genes placed by orthology)
- Key: -> activation, -| inhibition, => induced expression, =| repressed expression, --- binding, -+- dissociation, ..> indirect effect, -/- lost interaction, ... state change.
- SCDLUD_001057 [MFAL] -> SCDLUD_000670 [STE2]
- SCDLUD_000670 [STE2] -> SCDLUD_003097 [GPA1]
- SCDLUD_003097 [GPA1] -+- the complex of SCDLUD_000110 [GNG] + SCDLUD_002102 [GNB1]
- the complex of SCDLUD_000110 [GNG] + SCDLUD_002102 [GNB1] --- SCDLUD_001681 [STE5]
- SCDLUD_002972 [CSNK1] -| SCDLUD_000670 [STE2] (phosphorylation)
- SCDLUD_001415 [NEDD4] -| SCDLUD_000670 [STE2] (ubiquitination)
- SCDLUD_002012 [BEM1] --- SCDLUD_001892 [CDC42]; SCDLUD_003354 [CDC24]
- SCDLUD_003354 [CDC24] -> SCDLUD_001892 [CDC42]
- SCDLUD_000815 [STE11] -> SCDLUD_000243 [STE7] (phosphorylation)
- SCDLUD_000243 [STE7] -> SCDLUD_000609 [ERK]/SCDLUD_001586 [ERK] (phosphorylation)
- SCDLUD_004220 [ROM1_2] -> SCDLUD_000039 [RHOA]/SCDLUD_000040 [RHOA]
- SCDLUD_000039 [RHOA]/SCDLUD_000040 [RHOA] -> SCDLUD_000123 [PRKCA]

## Genes
- SCDLUD_001057: hypothetical protein [K11234]
- SCDLUD_004785: hypothetical protein [K11235]
- SCDLUD_004814: hypothetical protein [K11235]
- SCDLUD_000670: hypothetical protein [K11213]
- SCDLUD_002972: hypothetical protein [K02218; EC 2.7.11.1]
- SCDLUD_001415: hypothetical protein [K10591; EC 2.3.2.26]
- SCDLUD_003097: hypothetical protein [K19860]
- SCDLUD_002102: hypothetical protein [K04536]
- SCDLUD_000110: hypothetical protein [K07973]
- SCDLUD_003354: hypothetical protein [K11236]
- SCDLUD_001892: hypothetical protein [K04393]
- SCDLUD_002012: hypothetical protein [K11237]
- SCDLUD_000815: hypothetical protein [K11228; EC 2.7.11.25]
- SCDLUD_001681: hypothetical protein [K11239]
- SCDLUD_000243: hypothetical protein [K11226; EC 2.7.12.2]
- SCDLUD_000609: hypothetical protein [K04371; EC 2.7.11.24]
- SCDLUD_001586: hypothetical protein [K04371; EC 2.7.11.24]
- SCDLUD_004138: hypothetical protein [K12412]
- SCDLUD_001190: hypothetical protein [K06650]
- SCDLUD_001987: hypothetical protein [K04563; EC 2.7.11.22]
- SCDLUD_004220: hypothetical protein [K19842]
- SCDLUD_001574: hypothetical protein [K00888; EC 2.7.1.67]
- SCDLUD_000039: hypothetical protein [K04513]
- SCDLUD_000040: hypothetical protein [K04513]
- SCDLUD_000123: hypothetical protein [K02677; EC 2.7.11.13]
